One subsystem of EMBL GEMs Lutibaculum baratangense AMV1, a genome-scale metabolic model of Lutibaculum baratangense AMV1: 20 reactions and 20 genes.
The model file names no subsystems; reactions are grouped by the subsystem or pathway that their identifiers have in BiGG, VMH, KEGG or MetaCyc, so a group may be only a fragment of its pathway.

- L-Aspartate + GTP + IMP -> N6-(1,2-Dicarboxyethyl)-AMP + GDP + 2 H+ + Phosphate in the cytosol. Adenylosuccinate synthase (EC 6.3.4.4), encoded by WP_023430521.1.
- N6-(1,2-Dicarboxyethyl)-AMP <-> AMP + Fumarate in the cytosol. Adenylsuccinate lyase (EC 4.3.2.2), encoded by WP_023434286.1.
- (S)-2-[5-Amino-1-(5-phospho-D-ribosyl)imidazole-4-carboxamido]succinate <-> 5-Amino-1-(5-Phospho-D-ribosyl)imidazole-4-carboxamide + Fumarate in the cytosol. Adenylosuccinate lyase (EC 4.3.2.2), encoded by WP_023434286.1.
- 10-Formyltetrahydrofolate + 5-Amino-1-(5-Phospho-D-ribosyl)imidazole-4-carboxamide <-> 5-Formamido-1-(5-phospho-D-ribosyl)imidazole-4-carboxamide + 5,6,7,8-Tetrahydrofolate in the cytosol. Phosphoribosylaminoimidazolecarboxamide formyltransferase (EC 2.1.2.3), encoded by WP_023431138.1.
- H2O + IMP <-> 5-Formamido-1-(5-phospho-D-ribosyl)imidazole-4-carboxamide in the cytosol. IMP cyclohydrolase (EC 3.5.4.10), encoded by WP_023431138.1.
- 10-Formyltetrahydrofolate + N1-(5-Phospho-D-ribosyl)glycinamide <-> N2-Formyl-N1-(5-phospho-D-ribosyl)glycinamide + H+ + 5,6,7,8-Tetrahydrofolate in the cytosol. Phosphoribosylglycinamide formyltransferase (EC 2.1.2.2), encoded by WP_023430350.1.
- ATP + N2-Formyl-N1-(5-phospho-D-ribosyl)glycinamide + L-Glutamine + H2O -> ADP + 2-(Formamido)-N1-(5-phospho-D-ribosyl)acetamidine + L-Glutamate + H+ + Phosphate in the cytosol. Phosphoribosylformylglycinamidine synthase (EC 6.3.5.3), encoded by WP_023434279.1 or WP_023434280.1 or (WP_023434279.1 and WP_023434280.1).
- ATP + 2-(Formamido)-N1-(5-phospho-D-ribosyl)acetamidine -> ADP + 5-amino-1-(5-phospho-D-ribosyl)imidazole + 2 H+ + Phosphate in the cytosol. Phosphoribosylaminoimidazole synthase (EC 6.3.3.1), encoded by WP_023430349.1.
- (S)-Dihydroorotate + Fumarate -> Orotate + Succinate in the cytosol. Fumarate dependent DHORD (EC 1.3.98.1), no gene assigned.
- Orotidine 5'-phosphate + Diphosphate <-> Orotate + 5-Phospho-alpha-D-ribose 1-diphosphate in the cytosol. Orotate phosphoribosyltransferase (EC 2.4.2.10), encoded by WP_040485946.1.
- L-Glutamine + H2O + 5-Phospho-alpha-D-ribose 1-diphosphate -> L-Glutamate + Diphosphate + 5-Phospho-beta-D-ribosylamine in the cytosol. Glutamine phosphoribosyldiphosphate amidotransferase (EC 2.4.2.14), encoded by WP_023433801.1.
- ATP + Glycine + 5-Phospho-beta-D-ribosylamine <-> ADP + N1-(5-Phospho-D-ribosyl)glycinamide + H+ + Phosphate in the cytosol. Phosphoribosylglycinamide synthase (EC 6.3.4.13), encoded by WP_023430349.1 or WP_023432414.1.
- L-Aspartate + Carbamoyl phosphate -> N-Carbamoyl-L-aspartate + H+ + Phosphate in the cytosol. Aspartate carbamoyltransferase (EC 2.1.3.2), encoded by WP_023433789.1.
- (S)-Dihydroorotate + H2O <-> N-Carbamoyl-L-aspartate + H+ in the cytosol. Dihydroorotase (EC 3.5.2.3), encoded by WP_023432214.1 or WP_023433788.1.
- ATP + L-Glutamine + H2O + UTP -> ADP + CTP + L-Glutamate + 2 H+ + Phosphate in the cytosol. CTP synthase (glutamine) (EC 6.3.4.2), encoded by WP_023433684.1.
- H2O + IMP + NAD+ -> H+ + NADH + Xanthosine 5'-phosphate in the cytosol. IMP dehydrogenase (EC 1.1.1.205), encoded by WP_023432171.1 or WP_040486101.1.
- ATP + Ammonium + Xanthosine 5'-phosphate -> AMP + GMP + 2 H+ + Diphosphate in the cytosol. GMP synthase (EC 6.3.5.2), encoded by WP_023432966.1 or WP_023433607.1.
- ATP + L-Glutamine + H2O + Xanthosine 5'-phosphate -> AMP + L-Glutamate + GMP + 2 H+ + Diphosphate in the cytosol. GMP synthase (EC 6.3.5.2), encoded by WP_023432966.1 or WP_023433607.1.
- H+ + Orotidine 5'-phosphate -> CO2 + UMP in the cytosol. Orotidine-5'-phosphate decarboxylase (EC 4.1.1.23), encoded by WP_023431563.1.
- 5-amino-1-(5-phospho-D-ribosyl)imidazole-4-carboxylate + L-Aspartate + ATP -> (S)-2-[5-Amino-1-(5-phospho-D-ribosyl)imidazole-4-carboxamido]succinate + ADP + H+ + Phosphate in the cytosol. Phosphoribosylaminoimidazolesuccinocarboxamide synthase (EC 6.3.2.6), encoded by WP_040486316.1.

Genes: WP_023434286.1, WP_023430521.1, WP_023431138.1, WP_023433789.1, WP_023433684.1, WP_023432214.1, WP_023433788.1, WP_023430350.1, WP_023433801.1, WP_023432966.1, WP_023433607.1, WP_023432171.1, WP_040486101.1, WP_023431563.1, WP_040485946.1, WP_023430349.1, WP_023432414.1, WP_040486316.1, WP_023434279.1, WP_023434280.1

Subsystem: Purine and Pyrimidine Biosynthesis